MapMan bin: Lipid metabolism > lipid degradation > glycerol metabolism > NAD-dependent glycerol-3-phosphate dehydrogenase
Species: Glycine max
Database: MapMan bin assignment (PLAZA 5.0)
Identifier: 5.7.4.3
Parent bin: Lipid metabolism > lipid degradation > glycerol metabolism

Genes assigned to this bin (6):
- LOC100781512 (glycerol-3-phosphate dehydrogenase [NAD(+)] GPDHC1, cytosolic)
- LOC100794592 (probable glycerol-3-phosphate dehydrogenase [NAD(+)] 1, cytosolic)
- LOC100796897 (probable glycerol-3-phosphate dehydrogenase [NAD(+)] 1, cytosolic)
- LOC100797552 (probable glycerol-3-phosphate dehydrogenase [NAD(+)] 1, cytosolic)
- LOC100807558 (probable glycerol-3-phosphate dehydrogenase [NAD(+)] 1, cytosolic)
- LOC100810871 (glycerol-3-phosphate dehydrogenase [NAD(+)] GPDHC1, cytosolic)
